One subsystem of EMBL GEMs Alkalibacterium pelagium DSM 19183, a genome-scale metabolic model of Alkalibacterium pelagium DSM 19183: 10 reactions and 8 genes.
The model file names no subsystems; reactions are grouped by the subsystem or pathway that their identifiers have in BiGG, VMH, KEGG or MetaCyc, so a group may be only a fragment of its pathway.

reaction | equation | compartment | EC | gene rule | PMID
Alanyl aminopeptidase (cys-gly) | Cys-Gly + H2O -> L-Cysteine + Glycine | cytosol | 3.4.13.18 | WP_091478962.1 | -
Cysteine synthase  Thiosulfate | O-Acetyl-L-serine + Reduced thioredoxin + Thiosulfate <-> Acetate + L-Cysteine + H+ + Sulfite + Oxidized thioredoxin | cytosol | 2.5.1.47, 2.5.1.49, 4.2.99.8 | WP_091479803.1 | -
Sulfate adenyltransferase | ATP + GTP + H2O + Sulfate -> Adenosine 5'-phosphosulfate + GDP + Phosphate + Diphosphate | cytosol | 2.7.7.4 | WP_091481987.1 | -
Adenylyl-sulfate kinase | Adenosine 5'-phosphosulfate + ATP -> ADP + H+ + 3'-Phosphoadenylyl sulfate | cytosol | 2.7.1.25 | WP_091482670.1 | -
Phosphoadenylyl-sulfate reductase (thioredoxin) | 3'-Phosphoadenylyl sulfate + Reduced thioredoxin -> 2 H+ + Adenosine 3',5'-bisphosphate + Sulfite + Oxidized thioredoxin | cytosol | 1.8.4.8 | WP_091480644.1 | -
3',5'-bisphosphate nucleotidase | H2O + Adenosine 3',5'-bisphosphate -> AMP + Phosphate | cytosol | 3.1.3.7 | - | -
Serine O-acetyltransferase | Acetyl-CoA + L-Serine <-> O-Acetyl-L-serine + Coenzyme A | cytosol | 2.3.1.30 | WP_091478136.1 | -
Cysteine synthase | O-Acetyl-L-serine + Hydrogen sulfide -> Acetate + L-Cysteine + H+ | cytosol | 2.5.1.65 | WP_091478133.1 or WP_091479803.1 | -
Cysteine synthase | O-Acetyl-L-serine + Hydrogen sulfide -> Acetate + L-Cysteine | cytosol | 2.5.1.47, 2.5.1.65 | WP_091479803.1 | -
O-acetyl-L-serine sulfhydrylase | O-Acetyl-L-serine + Thiosulfate -> Acetate + S-Sulfo-L-cysteine | cytosol | 2.5.1.47 | WP_091479803.1 or WP_091480949.1 | -

Genes: WP_091482670.1, WP_091479803.1, WP_091478962.1, WP_091478133.1, WP_091480644.1, WP_091481987.1, WP_091478136.1, WP_091480949.1

Subsystem: Cysteine Metabolism